Organism: Oryza brachyantha
Source: MapMan bin assignment (PLAZA 5.0)

Genes assigned to this bin (6):
LOC102704750, OB03G35780, OB03G15940, OB12G26160, OB10G18460, OB03G35770

MapMan bin: Solute transport > carrier-mediated transport > CDF superfamily > CaCA family > cation:calcium cation exchanger (CCX)
Identifier: 24.2.9.1.2
Parent bin: Solute transport > carrier-mediated transport > CDF superfamily > CaCA family
